Organism: Digitaria exilis
Source: MapMan bin assignment (PLAZA 5.0)

Genes assigned to this bin (2):
- Dexi2A01G0016810
- Dexi2B01G0015780

MapMan bin: Lipid metabolism > fatty acid biosynthesis > acetyl-CoA generation > malonyl-CoA decarboxylase
Identifier: 5.1.2.4
Parent bin: Lipid metabolism > fatty acid biosynthesis > acetyl-CoA generation
